Aminosugar metabolism in Treponema denticola AL 2
Subsystem of AGORA2 Treponema denticola AL 2, a genome-scale metabolic model of Treponema denticola AL 2, version 2.01. It holds 10 reactions and 8 genes.

- N,N-diacetylchitobiose + Water <=> 2 N-acetyl-D-glucosamine in the cytosol. Hexosaminidase (EC 3.2.1.52), encoded by HMPREF9730_RS08125 or HMPREF9730_RS02780.
- N-Acetyl-D-glucosamine 1-phosphate + proton + UTP => Diphosphate + UDP-N-acetyl-alpha-D-glucosamine(2-) in the cytosol. UDP-N-Acetylglucosamine Diphosphorylase (EC 2.7.7.23), no gene assigned.
- UDP-N-acetyl-alpha-D-glucosamine(2-) <=> UDP-N-acetyl-D-mannosamine in the cytosol. UDP-N-acetylglucosamine 2-epimerase (EC 5.1.3.14), encoded by HMPREF9730_RS04170.
- Water + UDP-N-acetyl-alpha-D-glucosamine(2-) <=> N-acetyl-D-mannosamine + proton + UDP in the cytosol. UDP-N-acetyl-D-glucosamine 2-epimerase (Hydrolysis) (EC 3.2.1.183, 5.1.3.14, 5.1.3.7), encoded by HMPREF9730_RS04170.
- N-acetyl-D-mannosamine + Water + Phosphoenolpyruvate => N-acetylneuraminate + hydrogenphosphate in the cytosol. N-acetylneuraminate synthase (EC 2.5.1.56, 4.1.3.19), encoded by HMPREF9730_RS03795.
- UDP-N-acetyl-alpha-D-glucosamine(2-) <=> UDP-N-acetyl-D-galactosamine(2-) in the cytosol. UDP-N-Acetylglucosamine 4-Epimerase (EC 5.1.3.7), encoded by HMPREF9730_RS01780 or HMPREF9730_RS00115.
- (R)-3-Hydroxytetradecanoyl-[acyl-carrier protein] + UDP-N-acetyl-alpha-D-glucosamine(2-) <=> acyl carrier protein + UDP-3-O-(3-hydroxytetradecanoyl)-N-acetylglucosamine in the cytosol. UDP-N-acetylglucosamine acyltransferase (EC 2.3.1.129), no gene assigned.
- Phosphoenolpyruvate + UDP-N-acetyl-alpha-D-glucosamine(2-) <=> hydrogenphosphate + UDP-N-acetyl-3-O-(1-carboxyvinyl)-D-glucosamine in the cytosol. UDP-N-acetylglucosamine 1-carboxyvinyltransferase (EC 2.5.1.7), encoded by HMPREF9730_RS05240.
- D-Glucosamine 6-phosphate + Water => D-Fructose 6-phosphate + Ammonium in the cytosol. Glucosamine-6-Phosphate Deaminase (EC 3.5.99.6), encoded by HMPREF9730_RS06655.
- D-Fructose 6-phosphate + L-glutamine => D-Glucosamine 6-phosphate + L-glutamate in the cytosol. Glutamine-Fructose-6-Phosphate Transaminase (EC 2.6.1.16), no gene assigned.

Genes: HMPREF9730_RS03795, HMPREF9730_RS08125, HMPREF9730_RS02780, HMPREF9730_RS06655, HMPREF9730_RS04170, HMPREF9730_RS01780, HMPREF9730_RS00115, HMPREF9730_RS05240